D-glucarate degradation in Klebsiella pneumoniae subsp. pneumoniae HS11286

Class: Carbohydrate acid metabolism. Proteins placed by automatic annotation (unreviewed entries).

Sub-pathway: 2,5-dioxopentanoate from D-glucarate
Step 1 of 2: glucarate dehydratase (EC 4.2.1.40). Genes: KPHS_42070 (A0A0H3GSC8)
  D-glucarate = 5-dehydro-4-deoxy-D-glucarate + H2O [RHEA:14573]
